Organism: Pisolithus microcarpus 441. Proteins placed by automatic annotation (unreviewed entries).

Sub-pathway: glycerone phosphate from glycerol (oxidative route)
Step 2 of 2: glycerone kinase (EC 2.7.1.29); triokinase (EC 2.7.1.28). Genes: PISMIDRAFT_629670 (A0A0C9Y3D6), PISMIDRAFT_651100 (A0A0D0A5E1)
  dihydroxyacetone + ATP = dihydroxyacetone phosphate + ADP + H(+) [RHEA:15773]
  D-glyceraldehyde + ATP = D-glyceraldehyde 3-phosphate + ADP + H(+) [RHEA:13941]

Pathway: glycerol fermentation (polyol metabolism) in Pisolithus microcarpus 441.
